Mismatch repair - Bacillus haikouensis
KEGG pathway bhai03430
Organism: Bacillus haikouensis (Prokaryotes > Bacteria > Bacilli > Bacillus)
Projected from a reference pathway through KEGG orthologs, so not all of it need apply to this organism.
Class: Genetic Information Processing > Replication and repair

DNA mismatch repair (MMR) is a highly conserved biological pathway that plays a key role in maintaining genomic stability. MMR corrects DNA mismatches generated during DNA replication, thereby preventing mutations from becoming permanent in dividing cells. MMR also suppresses homologous recombination and was recently shown to play a role in DNA damage signaling. Defects in MMR are associated with genome-wide instability, predisposition to certain types of cancer including HNPCC, resistance to certain chemotherapeutic agents, and abnormalities in meiosis and sterility in mammalian systems. The Escherichia coli MMR pathway has been extensively studied and is well characterized. In E. coli, the mismatch-activated MutS-MutL-ATP complex licenses MutH to incise the nearest unmethylated GATC sequence. UvrD and an exonuclease generate a gap. This gap is filled by pol III and DNA ligase. The GATC sites are then methylated by Dam. Several human MMR proteins have been identified based on their homology to E. coli MMR proteins. These include human homologs of MutS and MutL. Although E. coli MutS and MutL proteins are homodimers, human MutS and MutL homologs are heterodimers. The role of hemimethylated dGATC sites as a signal for strand discrimination is not conserved from E. coli to human. Human MMR is presumed to be nick-directed in vivo, and is thought to discriminate daughter and template strands using a strand-specific nick.

Genes
- mutS (KJK41_09860): DNA mismatch repair protein MutS [K03555]
- KJK41_11675: endonuclease MutS2 [K07456]
- KJK41_16535: endonuclease MutS2 [K07456]
- mutL (KJK41_09865): DNA mismatch repair endonuclease MutL [K03572]
- KJK41_11700: UvrD-helicase domain-containing protein [K03657; EC 5.6.2.4]
- pcrA (KJK41_01815): DNA helicase PcrA [K03657; EC 5.6.2.4]
- KJK41_02450: UvrD-helicase domain-containing protein [K03657; EC 5.6.2.4]
- KJK41_04270: ATP-dependent helicase [K03657; EC 5.6.2.4]
- KJK41_06725: UvrD-helicase domain-containing protein [K03657; EC 5.6.2.4]
- KJK41_14990: exodeoxyribonuclease VII large subunit [K03601; EC 3.1.11.6]
- xseB (KJK41_14985): exodeoxyribonuclease VII small subunit [K03602; EC 3.1.11.6]
- recJ (KJK41_16035): single-stranded-DNA-specific exonuclease RecJ [K07462; EC 3.1.-.-]
- ssb (KJK41_21890): single-stranded DNA-binding protein [K03111]
- dnaE (KJK41_16800): DNA polymerase III subunit alpha [K02337; EC 2.7.7.7]
- KJK41_09400: PolC-type DNA polymerase III [K03763; EC 2.7.7.7]
- dnaN (KJK41_12530): DNA polymerase III subunit beta [K02338; EC 2.7.7.7]
- dnaN (KJK41_00010): DNA polymerase III subunit beta [K02338; EC 2.7.7.7]
- dnaX (KJK41_00150): DNA polymerase III subunit gamma/tau [K02343; EC 2.7.7.7]
- holA (KJK41_15675): DNA polymerase III subunit delta [K02340; EC 2.7.7.7]
- holB (KJK41_00235): DNA polymerase III subunit delta' [K02341; EC 2.7.7.7]
- KJK41_20705: 3'-5' exonuclease [K02342; EC 2.7.7.7]
- KJK41_05910: 3'-5' exoribonuclease [K02342; EC 2.7.7.7]
- ligA (KJK41_01820): NAD-dependent DNA ligase LigA [K01972; EC 6.5.1.2]
